Menaquinone biosynthesis in Thryothorus ludovicianus

Class: Quinol/quinone metabolism. Proteins placed by automatic annotation (unreviewed entries).

Member: 4-hydroxybenzoate polyprenyltransferase (EC 2.5.1.39). Genes: Ubiad1 (THRLUD_R13570, A0A7K7Y2M4)
  menadiol + (2E,6E,10E)-geranylgeranyl diphosphate = menaquinol-4 + diphosphate [RHEA:74083]
  all-trans-decaprenyl diphosphate + 4-hydroxybenzoate = 4-hydroxy-3-(all-trans-decaprenyl)benzoate + diphosphate [RHEA:44564]
